Beta-ketoadipate pathway in Rhizobium rhizogenes K84

Class: Aromatic compound metabolism. Proteins placed by automatic annotation (unreviewed entries).

Sub-pathway: 5-oxo-4,5-dihydro-2-furylacetate from catechol
Step 1 of 3: catechol 1,2-dioxygenase (EC 1.13.11.1). Genes: catA (Arad_12211, B9JQ21)
  catechol + O2 = cis,cis-muconate + 2 H(+) [RHEA:23852]
Step 3 of 3: muconolactone Delta-isomerase (EC 5.3.3.4). Genes: Arad_12212 (B9JQ22)
  (S)-muconolactone = (4,5-dihydro-5-oxofuran-2-yl)-acetate [RHEA:12348]
